A KEGG organism pathway
Organism: Beta proteobacterium CB (Prokaryotes > Bacteria > Betaproteobacteria > unclassified Betaproteobacteria)
Projected from a reference pathway through KEGG orthologs, so not all of it need apply to this organism.
Only part of this genome's gene assignments is listed here.

Reactions
* Succinate + Quinone => Fumarate + Hydroquinone. Quinone + Succinate <=> Hydroquinone + Fumarate (R02164, EC 1.3.5.1). Catalysed by succinate dehydrogenase flavoprotein subunit: D521_1010; succinate dehydrogenase iron-sulfur subunit: D521_1009; succinate dehydrogenase cytochrome b subunit: D521_1012; succinate dehydrogenase membrane anchor subunit: D521_1011; succinate dehydrogenase flavoprotein subunit: D521_1336; succinate dehydrogenase iron-sulfur subunit: frdB (D521_1341); succinate dehydrogenase subunit C: D521_1340; succinate dehydrogenase subunit D: D521_1339.
* Ubiquinone + NADH + H+ => Ubiquinol + NAD+. Ubiquinone + NADH + H+ + 4 H+ <=> Ubiquinol + NAD+ + 4 H+ (R11945, EC 7.1.1.2). Catalysed by NADH-quinone oxidoreductase subunit A: D521_0746; NADH-quinone oxidoreductase subunit B: D521_0747; NADH-quinone oxidoreductase subunit C: D521_0748; NADH-quinone oxidoreductase subunit D: D521_0749; NADH-quinone oxidoreductase subunit E: D521_0750; NADH-quinone oxidoreductase subunit F: D521_0751; NADH-quinone oxidoreductase subunit G: D521_0752; NADH-quinone oxidoreductase subunit H: D521_0753; NADH-quinone oxidoreductase subunit I: D521_0754; NADH-quinone oxidoreductase subunit J: D521_0755; NADH-quinone oxidoreductase subunit K: D521_0756; NADH-quinone oxidoreductase subunit L: D521_0757; NADH-quinone oxidoreductase subunit M: D521_0758; NADH-quinone oxidoreductase subunit N: D521_0759.

Other genes on the map
* D521_1528: cytochrome c oxidase cbb3-type subunit I [K00404; EC 7.1.1.9]
* D521_1527: cytochrome c oxidase cbb3-type subunit II [K00405]
* D521_1525: cytochrome c oxidase cbb3-type subunit III [K00406]
* D521_1526: cytochrome c oxidase cbb3-type subunit IV [K00407]
* D521_0121: ubiquinol-cytochrome c reductase iron-sulfur subunit [K00411; EC 7.1.1.8]
* D521_0122: ubiquinol-cytochrome c reductase cytochrome b subunit [K00412]
* D521_0123: ubiquinol-cytochrome c reductase cytochrome c1 subunit [K00413]
* D521_0549: inorganic pyrophosphatase [K01507; EC 3.6.1.1]
* D521_0016: F-type H+-transporting ATPase subunit a [K02108]
* D521_0018: F-type H+-transporting ATPase subunit b [K02109]
* D521_0017: F-type H+-transporting ATPase subunit c [K02110]
* D521_0020: F-type H+/Na+-transporting ATPase subunit alpha [K02111; EC 7.1.2.2, 7.2.2.1]
* D521_0022: F-type H+/Na+-transporting ATPase subunit beta [K02112; EC 7.1.2.2, 7.2.2.1]
* D521_0019: F-type H+-transporting ATPase subunit delta [K02113]
* atpC (D521_0023): F-type H+-transporting ATPase subunit epsilon [K02114]
* D521_0021: F-type H+-transporting ATPase subunit gamma [K02115]
* D521_1928: heme o synthase [K02257; EC 2.5.1.141]
* D521_1935: cytochrome c oxidase assembly protein subunit 11 [K02258]
* D521_1929: heme a synthase [K02259; EC 1.17.99.9]
* D521_1937: cytochrome c oxidase subunit I [K02274; EC 7.1.1.9]
* D521_1938: cytochrome c oxidase subunit II [K02275; EC 7.1.1.9]
* D521_1933: cytochrome c oxidase subunit III [K02276; EC 7.1.1.9]
* D521_0033: cytochrome c [K08738]

Name of this pathway: Oxidative phosphorylation - Beta proteobacterium CB
KEGG pathway bprc00190
Class: Metabolism > Energy metabolism

Modules complete in this genome
* Fumarate reductase, prokaryotes (M00150)
* Cytochrome c oxidase, cbb3-type (M00156)
* NADH:quinone oxidoreductase, prokaryotes (M00144)
* Succinate dehydrogenase, prokaryotes (M00149)
* Cytochrome bc1 complex respiratory unit (M00151)
* Cytochrome c oxidase, prokaryotes (M00155)
* F-type ATPase, prokaryotes and chloroplasts (M00157)
